Organism: Marchantia polymorpha
Source: MapMan bin assignment (PLAZA 5.0)

Factor (1):
Mapoly0022s0028

Modulator (1):
Mapoly0068s0063

H3 demethylase (1):
Mapoly0046s0031

MapMan bin: Chromatin organisation > post-translational histone modification > histone lysine methylation > class-I histone methyltransferase activities > PRC2 histone methylation complex > associated protein factors
Identifier: 12.3.3.2.1.2
Parent bin: Chromatin organisation > post-translational histone modification > histone lysine methylation > class-I histone methyltransferase activities > PRC2 histone methylation complex
Child terms with annotated genes: Chromatin organisation > post-translational histone modification > histone lysine methylation > class-I histone methyltransferase activities > PRC2 histone methylation complex > associated protein factors > PRC2-recruiting factor (TRB) (1); Chromatin organisation > post-translational histone modification > histone lysine methylation > class-I histone methyltransferase activities > PRC2 histone methylation complex > associated protein factors > chromatin-silencing modulator (BLI) (1); Chromatin organisation > post-translational histone modification > histone lysine methylation > class-I histone methyltransferase activities > PRC2 histone methylation complex > associated protein factors > histone H3 demethylase (ICU11/CP) (1)
